A KEGG organism pathway
Organism: Sphingomonas abietis (Prokaryotes > Bacteria > Alphaproteobacteria > Sphingomonas)
The steps and any description are KEGG's general ones. This genome's genes are matched to them by orthology.

[Reaction sequence 1]
(1) L-Glutamate => L-Glutamyl 5-phosphate. ATP + L-Glutamate <=> ADP + L-Glutamyl 5-phosphate (R00239, EC 2.7.2.11). Catalysed by glutamate 5-kinase: proB (PBT88_17880).
(2) L-Glutamyl 5-phosphate => L-Glutamate 5-semialdehyde. L-Glutamate 5-semialdehyde + Orthophosphate + NADP+ <=> L-Glutamyl 5-phosphate + NADPH + H+ (R03313, EC 1.2.1.41). Catalysed by glutamate-5-semialdehyde dehydrogenase: PBT88_02000.
(3) L-Glutamate 5-semialdehyde <=> (S)-1-Pyrroline-5-carboxylate. L-Glutamate 5-semialdehyde <=> (S)-1-Pyrroline-5-carboxylate + H2O (R03314). Non-enzymatic.
(4) (S)-1-Pyrroline-5-carboxylate <=> L-Proline. L-Proline + NADP+ <=> (S)-1-Pyrroline-5-carboxylate + NADPH + H+ (R01251, EC 1.5.1.2). Catalysed by pyrroline-5-carboxylate reductase: PBT88_13035.

[Reaction sequence 2]
(1) L-Proline => (S)-1-Pyrroline-5-carboxylate. L-Proline + Quinone <=> (S)-1-Pyrroline-5-carboxylate + Hydroquinone (R01253, EC 1.5.5.2). Catalysed by RHH-type transcriptional regulator, proline utilization regulon repressor / proline dehydrogenase / delta 1-pyrroline-5-carboxylate dehydrogenase: putA (PBT88_17470).
(2) (S)-1-Pyrroline-5-carboxylate <=> L-Glutamate 5-semialdehyde. L-Glutamate 5-semialdehyde <=> (S)-1-Pyrroline-5-carboxylate + H2O (R03314). Non-enzymatic.
(3) L-Glutamate 5-semialdehyde => L-Glutamate. L-Glutamate 5-semialdehyde + NADP+ + H2O <=> L-Glutamate + NADPH + H+ (R13148, EC 1.2.1.88). Catalysed by RHH-type transcriptional regulator, proline utilization regulon repressor / proline dehydrogenase / delta 1-pyrroline-5-carboxylate dehydrogenase: putA.

[Reaction sequence 3 (genes listed for only part of it)]
(1) Putrescine => gamma-L-Glutamylputrescine. Reaction R07414. No gene is listed for this step.
(2) gamma-L-Glutamylputrescine => gamma-Glutamyl-gamma-aminobutyraldehyde. gamma-L-Glutamylputrescine + H2O + Oxygen <=> gamma-Glutamyl-gamma-aminobutyraldehyde + Ammonia + Hydrogen peroxide (R07415, EC 1.4.3.-). Catalysed by gamma-glutamylputrescine oxidase: PBT88_12975.
(3) gamma-Glutamyl-gamma-aminobutyraldehyde => 4-(L-gamma-Glutamylamino)butanoate. gamma-Glutamyl-gamma-aminobutyraldehyde + NAD+ + H2O <=> 4-(L-gamma-Glutamylamino)butanoate + NADH + H+ (R07417, EC 1.2.1.99). Catalysed by 4-(gamma-glutamylamino)butanal dehydrogenase: PBT88_13520. Alternatively: gamma-Glutamyl-gamma-aminobutyraldehyde + NADP+ + H2O <=> 4-(L-gamma-Glutamylamino)butanoate + NADPH + H+ (R07418, EC 1.2.1.99). Catalysed by 4-(gamma-glutamylamino)butanal dehydrogenase: PBT88_13520.
(4) 4-(L-gamma-Glutamylamino)butanoate => 4-Aminobutanoate. Reaction R07419. No gene is listed for this step.

[Reaction sequence 4 (genes listed for only part of it)]
(1) L-Arginine => N2-Succinyl-L-arginine. Succinyl-CoA + L-Arginine <=> CoA + N2-Succinyl-L-arginine (R00832, EC 2.3.1.109). Catalysed by arginine N-succinyltransferase: PBT88_13720.
(2) N2-Succinyl-L-arginine => N2-Succinyl-L-ornithine. N2-Succinyl-L-arginine + 2 H2O <=> N2-Succinyl-L-ornithine + CO2 + 2 Ammonia (R04189, EC 3.5.3.23). Catalysed by succinylarginine dihydrolase: PBT88_13725.
(3) N2-Succinyl-L-ornithine => N-Succinyl-L-glutamate 5-semialdehyde. Reaction R04217. No gene is listed for this step.
(4) N-Succinyl-L-glutamate 5-semialdehyde => N-Succinyl-L-glutamate. N-Succinyl-L-glutamate 5-semialdehyde + NAD+ + H2O <=> N-Succinyl-L-glutamate + NADH + H+ (R05049, EC 1.2.1.71). Catalysed by succinylglutamic semialdehyde dehydrogenase: astD (PBT88_18175), astD (PBT88_19390).
(5) N-Succinyl-L-glutamate => L-Glutamate. Reaction R00411. No gene is listed for this step.

[Reaction sequence 5 (genes listed for only part of it)]
(1) Putrescine => N-Acetylputrescine. Reaction R01156. No gene is listed for this step.
(2) N-Acetylputrescine => N4-Acetylaminobutanal. N-Acetylputrescine + H2O + Oxygen <=> N4-Acetylaminobutanal + Ammonia + Hydrogen peroxide (R04025, EC 1.4.3.4). Catalysed by monoamine oxidase: PBT88_07785.
(3) N4-Acetylaminobutanal => 4-Acetamidobutanoate. N4-Acetylaminobutanal + NAD+ + H2O <=> 4-Acetamidobutanoate + NADH + H+ (R05050, EC 1.2.1.3). Catalysed by aldehyde dehydrogenase (NAD+): PBT88_11005.
(4) 4-Acetamidobutanoate => 4-Aminobutanoate. Reaction R01987. No gene is listed for this step.

[Further reactions]
- (S)-1-Pyrroline-5-carboxylate <=> L-Proline. L-Proline + NAD+ <=> (S)-1-Pyrroline-5-carboxylate + NADH + H+ (R01248, EC 1.5.1.2). Catalysed by pyrroline-5-carboxylate reductase: PBT88_13035.
- L-Ornithine => Putrescine. L-Ornithine <=> Putrescine + CO2 (R00670, EC 4.1.1.17). Catalysed by ornithine decarboxylase: PBT88_14930.
- Agmatine => N-Carbamoylputrescine. Agmatine + H2O <=> N-Carbamoylputrescine + Ammonia (R01416, EC 3.5.3.12). Catalysed by agmatine deiminase: PBT88_05140.
- N-Carbamoylputrescine => Putrescine. N-Carbamoylputrescine + H2O <=> Putrescine + CO2 + Ammonia (R01152, EC 3.5.1.53). Catalysed by N-carbamoylputrescine amidase: aguB (PBT88_05130).
- 4-Aminobutyraldehyde => 4-Aminobutanoate. 4-Aminobutyraldehyde + NADP+ + H2O <=> 4-Aminobutanoate + NADPH + H+ (R01986, EC 1.2.1.3). Catalysed by aldehyde dehydrogenase (NAD+): PBT88_11005.
- 4-Aminobutyraldehyde => 4-Aminobutanoate. 4-Aminobutyraldehyde + NAD+ + H2O <=> 4-Aminobutanoate + NADH + H+ (R02549, EC 1.2.1.3). Catalysed by aldehyde dehydrogenase (NAD+): PBT88_11005.
- Putrescine => 4-Aminobutyraldehyde. Putrescine + Pyruvate <=> 4-Aminobutyraldehyde + L-Alanine (R08714, EC 2.6.1.113). Catalysed by putrescine---pyruvate transaminase: PBT88_13490.
- Spermidine => 4-Aminobutyraldehyde. Spermidine + Oxygen + H2O <=> 1,3-Diaminopropane + 4-Aminobutyraldehyde + Hydrogen peroxide (R01914, EC 1.5.99.6). Catalysed by spermidine dehydrogenase: PBT88_12950.
- Spermidine => 4-Aminobutyraldehyde. Spermidine + Acceptor + H2O <=> 1,3-Diaminopropane + 4-Aminobutyraldehyde + Reduced acceptor (R01915, EC 1.5.99.6). Catalysed by spermidine dehydrogenase: PBT88_12950.
- L-Glutamate 5-semialdehyde => L-Glutamate. L-Glutamate 5-semialdehyde + NAD+ + H2O <=> L-Glutamate + NADH + H+ (R00245, EC 1.2.1.88). Catalysed by RHH-type transcriptional regulator, proline utilization regulon repressor / proline dehydrogenase / delta 1-pyrroline-5-carboxylate dehydrogenase: putA.
- (S)-1-Pyrroline-5-carboxylate => L-Glutamate. (S)-1-Pyrroline-5-carboxylate + NAD+ + 2 H2O <=> L-Glutamate + NADH + H+ (R00707, EC 1.2.1.88). Catalysed by RHH-type transcriptional regulator, proline utilization regulon repressor / proline dehydrogenase / delta 1-pyrroline-5-carboxylate dehydrogenase: putA.
- L-1-Pyrroline-3-hydroxy-5-carboxylate => Hydroxyproline. Hydroxyproline + NAD+ <=> L-1-Pyrroline-3-hydroxy-5-carboxylate + NADH + H+ (R03291, EC 1.5.1.2). Catalysed by pyrroline-5-carboxylate reductase: PBT88_13035.
- L-1-Pyrroline-3-hydroxy-5-carboxylate => Hydroxyproline. Hydroxyproline + NADP+ <=> L-1-Pyrroline-3-hydroxy-5-carboxylate + NADPH + H+ (R03293, EC 1.5.1.2). Catalysed by pyrroline-5-carboxylate reductase: PBT88_13035.
- L-4-Hydroxyglutamate semialdehyde => L-erythro-4-Hydroxyglutamate. L-erythro-4-Hydroxyglutamate + NADH + H+ <=> L-4-Hydroxyglutamate semialdehyde + NAD+ + H2O (R05051, EC 1.2.1.88). Catalysed by RHH-type transcriptional regulator, proline utilization regulon repressor / proline dehydrogenase / delta 1-pyrroline-5-carboxylate dehydrogenase: putA.
- L-erythro-4-Hydroxyglutamate => (4R)-4-Hydroxy-2-oxoglutarate. L-erythro-4-Hydroxyglutamate + 2-Oxoglutarate <=> (4R)-4-Hydroxy-2-oxoglutarate + L-Glutamate (R05052, EC 2.6.1.1). Catalysed by aspartate aminotransferase: PBT88_01050.
- L-erythro-4-Hydroxyglutamate => (4R)-4-Hydroxy-2-oxoglutarate. D-Aspartate + (4R)-4-Hydroxy-2-oxoglutarate <=> Oxaloacetate + L-erythro-4-Hydroxyglutamate (R05053, EC 2.6.1.21). Catalysed by D-alanine transaminase: PBT88_18630.
- L-1-Pyrroline-3-hydroxy-5-carboxylate => L-erythro-4-Hydroxyglutamate. L-1-Pyrroline-3-hydroxy-5-carboxylate + NAD+ + 2 H2O <=> L-erythro-4-Hydroxyglutamate + NADH + H+ (R04444, EC 1.2.1.88). Catalysed by RHH-type transcriptional regulator, proline utilization regulon repressor / proline dehydrogenase / delta 1-pyrroline-5-carboxylate dehydrogenase: putA.
- L-1-Pyrroline-3-hydroxy-5-carboxylate => L-erythro-4-Hydroxyglutamate. L-1-Pyrroline-3-hydroxy-5-carboxylate + NADP+ + 2 H2O <=> L-erythro-4-Hydroxyglutamate + NADPH + H+ (R04445, EC 1.2.1.88). Catalysed by RHH-type transcriptional regulator, proline utilization regulon repressor / proline dehydrogenase / delta 1-pyrroline-5-carboxylate dehydrogenase: putA.
- Peptide => L-Proline. Peptide + H2O <=> L-Proline + Peptide (R00135, EC 3.4.11.5). Catalysed by proline iminopeptidase: pip (PBT88_18270).

This pathway is Arginine and proline metabolism - Sphingomonas abietis.
KEGG pathway sabi00330
Class: Metabolism > Amino acid metabolism

[Modules complete in this genome]
- Proline biosynthesis, glutamate => proline (M00015)
- Proline degradation, proline => glutamate (M00970)
